Organism: Caldibacillus thermoamylovorans. Proteins placed by automatic annotation (unreviewed entries).

Member: D-alanine--D-alanine ligase (EC 6.3.2.4). Genes: ddl (BT1A1_0523, A0A090IQS5)
  2 D-alanine + ATP = D-alanyl-D-alanine + ADP + phosphate + H(+) [RHEA:11224]
Member: UDP-N-acetylmuramate dehydrogenase (EC 1.3.1.98). Genes: murB (BT1A1_0432, A0A090IV31)
  UDP-N-acetyl-alpha-D-muramate + NADP(+) = UDP-N-acetyl-3-O-(1-carboxyvinyl)-alpha-D-glucosamine + NADPH + H(+) [RHEA:12248]
Member: glutamate racemase (EC 5.1.1.3). Genes: murI (BT1A1_2410, A0A090J0M7)
  L-glutamate = D-glutamate [RHEA:12813]
Member: UDP-N-acetylmuramoyl-L-alanine--D-glutamate ligase (EC 6.3.2.9). Genes: murD (BT1A1_1477, A0A090IT97)
  UDP-N-acetyl-alpha-D-muramoyl-L-alanine + D-glutamate + ATP = UDP-N-acetyl-alpha-D-muramoyl-L-alanyl-D-glutamate + ADP + phosphate + H(+) [RHEA:16429]
Member: UDP-N-acetylglucosamine 1-carboxyvinyltransferase (EC 2.5.1.7). Genes: murA2 (BT1A1_3345, A0A090IYF1), murA1 (BT1A1_3305, A0A090IZA1)
  phosphoenolpyruvate + UDP-N-acetyl-alpha-D-glucosamine = UDP-N-acetyl-3-O-(1-carboxyvinyl)-alpha-D-glucosamine + phosphate [RHEA:18681]
Member: UDP-N-acetylmuramate--L-alanine ligase (EC 6.3.2.8). Genes: murC (BT1A1_2564, A0A090IXI3)
  UDP-N-acetyl-alpha-D-muramate + L-alanine + ATP = UDP-N-acetyl-alpha-D-muramoyl-L-alanine + ADP + phosphate + H(+) [RHEA:23372]
Member: UDP-N-acetylmuramoyl-L-alanyl-D-glutamate--2,6-diaminopimelate ligase (EC 6.3.2.13). Genes: murE (BT1A1_1475, A0A090KRK7)
  UDP-N-acetyl-alpha-D-muramoyl-L-alanyl-D-glutamate + meso-2,6-diaminopimelate + ATP = UDP-N-acetyl-alpha-D-muramoyl-L-alanyl-gamma-D-glutamyl-meso-2,6-diaminopimelate + ADP + phosphate + H(+) [RHEA:23676]
Member: UDP-N-acetylmuramoyl-tripeptide--D-alanyl-D-alanine ligase (EC 6.3.2.10). Genes: murF (BT1A1_0524, A0A090IRW9)
  D-alanyl-D-alanine + UDP-N-acetyl-alpha-D-muramoyl-L-alanyl-gamma-D-glutamyl-meso-2,6-diaminopimelate + ATP = UDP-N-acetyl-alpha-D-muramoyl-L-alanyl-gamma-D-glutamyl-meso-2,6-diaminopimeloyl-D-alanyl-D-alanine + ADP + phosphate + H(+) [RHEA:28374]
Member: phospho-N-acetylmuramoyl-pentapeptide-transferase (EC 2.7.8.13). Genes: mraY (BT1A1_1476, A0A090J0F6)
  UDP-N-acetyl-alpha-D-muramoyl-L-alanyl-gamma-D-glutamyl-meso-2,6-diaminopimeloyl-D-alanyl-D-alanine + di-trans,octa-cis-undecaprenyl phosphate = di-trans,octa-cis-undecaprenyl diphospho-N-acetyl-alpha-D-muramoyl-L-alanyl-D-glutamyl-meso-2,6-diaminopimeloyl-D-alanyl-D-alanine + UMP [RHEA:28386]
Member: undecaprenyldiphospho-muramoylpentapeptide beta-N-acetylglucosaminyltransferase (EC 2.4.1.227). Genes: murG (BT1A1_1479, A0A090IXY0)
  di-trans,octa-cis-undecaprenyl diphospho-N-acetyl-alpha-D-muramoyl-L-alanyl-D-glutamyl-meso-2,6-diaminopimeloyl-D-alanyl-D-alanine + UDP-N-acetyl-alpha-D-glucosamine = di-trans,octa-cis-undecaprenyl diphospho-[N-acetyl-alpha-D-glucosaminyl-(1->4)]-N-acetyl-alpha-D-muramoyl-L-alanyl-D-glutamyl-meso-2,6-diaminopimeloyl-D-alanyl-D-alanine + UDP + H(+) [RHEA:31227]
Other members. Genes: dacA (BT1A1_0013, A0A090IU10), pbpB (BT1A1_1473, A0A090IUF2), dacF (BT1A1_2105, A0A090IW70), yqjB (BT1A1_2146, A0A090IW98), pbpI (BT1A1_2296, A0A090IWN0), spoVD (BT1A1_1474, A0A090IXX2), pbpC (BT1A1_1863, A0A090IZ24), yqgF (BT1A1_2217, A0A090J059)

Pathway: peptidoglycan biosynthesis (cell wall biogenesis) in Caldibacillus thermoamylovorans.
